L-isoleucine biosynthesis in Serendipita vermifera MAFF 305830

Class: Amino-acid biosynthesis. Proteins placed by automatic annotation (unreviewed entries).

Sub-pathway: 2-oxobutanoate from L-threonine
Step 1 of 1: threonine ammonia-lyase (EC 4.3.1.19). Genes: M408DRAFT_20651 (A0A0C3BJS3)
  L-threonine = 2-oxobutanoate + NH4(+) [RHEA:22108]

Sub-pathway: L-isoleucine from 2-oxobutanoate
Step 1 of 4: acetolactate synthase (EC 2.2.1.6). Genes: M408DRAFT_71078 (A0A0C3B7Y8)
  2 pyruvate + H(+) = (2S)-2-acetolactate + CO2 [RHEA:25249]
Step 2 of 4: ketol-acid reductoisomerase (NADP(+)) (EC 1.1.1.86); ketol-acid reductoisomerase [NAD(P)(+)] (EC 1.1.1.383). Genes: M408DRAFT_153273 (A0A0C2X5F1), M408DRAFT_5903 (A0A0C2X5F4)
  (2R)-2,3-dihydroxy-3-methylbutanoate + NADP(+) = (2S)-2-acetolactate + NADPH + H(+) [RHEA:22068]
  (2R,3R)-2,3-dihydroxy-3-methylpentanoate + NADP(+) = (S)-2-ethyl-2-hydroxy-3-oxobutanoate + NADPH + H(+) [RHEA:13493]
Step 3 of 4: dihydroxy-acid dehydratase (EC 4.2.1.9). Genes: M408DRAFT_318189 (A0A0C3BIA3)
  (2R)-2,3-dihydroxy-3-methylbutanoate = 3-methyl-2-oxobutanoate + H2O [RHEA:24809]
  (2R,3R)-2,3-dihydroxy-3-methylpentanoate = (S)-3-methyl-2-oxopentanoate + H2O [RHEA:27694]
Step 3 of 4: dihydroxy-acid dehydratase (EC 4.2.1.9). Genes: M408DRAFT_328418 (A0A0C3AZM9)
  (2R,3R)-2,3-dihydroxy-3-methylpentanoate = (S)-3-methyl-2-oxopentanoate + H2O [RHEA:27694]
  (2R)-2,3-dihydroxy-3-methylbutanoate = 3-methyl-2-oxobutanoate + H2O [RHEA:24809]

Not placed at a step:
Other members. Genes: M408DRAFT_327016 (A0A0C3BLW3)
